One subsystem of Aliivibrio_sp__A26_bc70__testmultiplegenomes_RAST_fbamodel_SEED_model (TheMEMOLab/SalmonMicrobialGenomeAtlas_SMGA), a genome-scale metabolic model of Aliivibrio sp.: 12 reactions and 9 genes.
The model file names no subsystems; reactions are grouped by the subsystem or pathway that their identifiers have in BiGG, VMH, KEGG or MetaCyc, so a group may be only a fragment of its pathway.

reaction | equation | compartment | EC | gene rule | PMID
CoA:apo-[acyl-carrier-protein] pantetheinephosphotransferase | CoA + apo-ACP ⇌ Adenosine 3-5-bisphosphate + ACP | cytosol_0 | 2.7.8.-, 2.7.8.7 | Aliivibrio_sp._A26_bc70__testmultiplegenomes.RAST.CDS.631 | -
ATP:pantothenate 4'-phosphotransferase | ATP + PAN → ADP + H+ + 4-phosphopantothenate | cytosol_0 | 2.7.1.33 | Aliivibrio_sp._A26_bc70__testmultiplegenomes.RAST.CDS.257 | -
4 Phosphopantothenate L cysteine ligase | CTP + L-Cysteine + 4-phosphopantothenate → PPi + CMP + 2 H+ + (R)-4'-Phosphopantothenoyl-L-cysteine | cytosol_0 | 6.3.2.5 | Aliivibrio_sp._A26_bc70__testmultiplegenomes.RAST.CDS.2765 | -
N-[(R)-4'-Phosphopantothenoyl]-L-cysteine carboxy-lyase | H+ + (R)-4'-Phosphopantothenoyl-L-cysteine → CO2 + Phosphopantetheine | cytosol_0 | 4.1.1.36 | Aliivibrio_sp._A26_bc70__testmultiplegenomes.RAST.CDS.2765 | -
ATP:pantetheine-4'-phosphate adenylyltransferase | ATP + Phosphopantetheine → PPi + Dephospho-CoA | cytosol_0 | 2.7.7.3 | Aliivibrio_sp._A26_bc70__testmultiplegenomes.RAST.CDS.2757 | -
ATP:dephospho-CoA 3'-phosphotransferase | ATP + Dephospho-CoA → ADP + CoA + H+ | cytosol_0 | 2.7.1.24 | Aliivibrio_sp._A26_bc70__testmultiplegenomes.RAST.CDS.2489 | -
4 Phosphopantothenate L cysteine ligase | ATP + L-Cysteine + 4-phosphopantothenate → PPi + AMP + 2 H+ + (R)-4'-Phosphopantothenoyl-L-cysteine | cytosol_0 | 6.3.2.5, 6.3.2.51 | Aliivibrio_sp._A26_bc70__testmultiplegenomes.RAST.CDS.2765 | -
Pantoate NADP plus 2 oxidoreductase | NADP + Pantoate ⇌ NADPH + H+ + 2-Dehydropantoate | cytosol_0 | 1.1.1.169 | Aliivibrio_sp._A26_bc70__testmultiplegenomes.RAST.CDS.2145 | -
5 10 Methylenetetrahydrofolate 3 methyl 2 oxobutanoate hydroxymethyltransferase | H2O + 3-Methyl-2-oxobutanoate + 5-10-Methylenetetrahydrofolate ⇌ Tetrahydrofolate + 2-Dehydropantoate | cytosol_0 | 2.1.2.11 | Aliivibrio_sp._A26_bc70__testmultiplegenomes.RAST.CDS.2470 | -
ATP:pantothenate 4'-phosphotransferase | ATP + Pantetheine → ADP + H+ + Phosphopantetheine | cytosol_0 | 2.7.1.33, 2.7.1.34 | Aliivibrio_sp._A26_bc70__testmultiplegenomes.RAST.CDS.257 | -
2,3-Dihydroxy-3-methylbutanoate:NADP+ oxidoreductase (isomerizing) | NADPH + H+ + ALCTT ⇌ NADP + 2,3-Dihydroxy-isovalerate | cytosol_0 | 1.1.1.86 | Aliivibrio_sp._A26_bc70__testmultiplegenomes.RAST.CDS.155 | -
2,3-Dihydroxy-3-methylbutanoate hydro-lyase | 2,3-Dihydroxy-isovalerate → H2O + 3-Methyl-2-oxobutanoate | cytosol_0 | 4.2.1.9 | Aliivibrio_sp._A26_bc70__testmultiplegenomes.RAST.CDS.126 | -

Subsystem: Pantothenate and CoA biosynthesis